AGORA2 Prevotella conceptionensis 9403948: Cell wall biosynthesis
Organism: Prevotella conceptionensis 9403948
30 reactions and 17 genes.
Reactions are grouped by the subsystem they have in other AGORA2 strains.

1. R07384
   CMP + 2 H+ + Plasmenylethanolamine <=> 1-Alkenyl-2-acylglycerol + CDP-ethanolamine(1-)  (cytoplasm)
   Genes: g.25401.CDS.1860

2. Ethanolamine ammonia-lyase, EC 4.3.1.7
   Ethanolamine => Acetaldehyde + Ammonium  (cytoplasm)
   Genes: g.25401.CDS.2265

3. glutamine synthetase (uaaAgld), EC 6.3.1.2
   ATP + Ammonium + Undecaprenyl-diphospho-N-acetylmuramoyl-(N-acetylglucosamine)-L-alanyl-D-glutamyl-L-lysyl-D-alanyl-D-alanine => ADP + H+ + phosphate + Undecaprenyl-diphospho-N-acetylmuramoyl-(N-acetylglucosamine)-L-alanyl-D-glutaminyl-L-lysyl-D-alanyl-D-alanine  (cytoplasm)
   Genes: g.25401.CDS.660

4. phosphoglucosamine mutase, EC 5.4.2.10
   D-Glucosamine 1-phosphate <=> D-Glucosamine 6-phosphate  (cytoplasm)
   Genes: 1197728.3.1039_3.peg

5. DTDP-4-Dehydrorhamnose 3, 5-Epimerase, EC 5.1.3.13
   dTDP-4-dehydro-6-deoxy-alpha-D-glucose(2-) => dTDP-4-dehydro-6-deoxy-L-mannose(2-)  (cytoplasm)
   Genes: g.25401.CDS.2735

6. myristoyl-lipoteichoic acid synthesis (n=24), linked, N-acetylglucosamine substituted, EC 2.7.8.-
   Myristoyllipoteichoic acid (n=24), linked, unsubstituted + 24 UDP-N-acetyl-alpha-D-glucosamine(2-) <=> 24 H+ + Myristoyllipoteichoic acid (n=24), linked, N-acetyl-D-glucosamine + 24 UDP  (cytoplasm)
   Genes: g.25401.CDS.3144

7. palmitoyl-lipoteichoic acid synthesis (n=24), linked, N-acetylglucosamine substituted, EC 2.7.8.-
   Palmitoyllipoteichoic acid (n=24), linked, unsubstituted + 24 UDP-N-acetyl-alpha-D-glucosamine(2-) <=> 24 H+ + Palmitoyllipoteichoic acid (n=24), linked, N-acetyl-D-glucosamine + 24 UDP  (cytoplasm)
   Genes: g.25401.CDS.3144

8. stearoyl-lipoteichoic acid synthesis (n=24), linked, N-acetylglucosamine substituted, EC 2.7.8.-
   Stearoyllipoteichoic acid (n=24), linked, unsubstituted + 24 UDP-N-acetyl-alpha-D-glucosamine(2-) <=> 24 H+ + Stearoyllipoteichoic acid (n=24), linked, N-acetyl-D-glucosamine + 24 UDP  (cytoplasm)
   Genes: g.25401.CDS.3144

9. anteisopentadecanoyl-lipoteichoic acid synthesis (n=24), linked, N-acetylglucosamine substituted, EC 2.7.8.-
   Anteisopentadecanoyllipoteichoic acid (n=24), linked, unsubstituted + 24 UDP-N-acetyl-alpha-D-glucosamine(2-) <=> Anteisopentadecanoyllipoteichoic acid (n=24), linked, N-acetyl-D-glucosamine + 24 H+ + 24 UDP  (cytoplasm)
   Genes: g.25401.CDS.3144

10. anteisoheptadecanoyl-lipoteichoic acid synthesis (n=24), linked, N-acetylglucosamine substituted, EC 2.7.8.-
   Anteisoheptadecanoyllipoteichoic acid (n=24), linked, unsubstituted + 24 UDP-N-acetyl-alpha-D-glucosamine(2-) <=> Anteisoheptadecanoyllipoteichoic acid (n=24), linked, N-acetyl-D-glucosamine + 24 H+ + 24 UDP  (cytoplasm)
   Genes: g.25401.CDS.3144

11. isotetradecanoyl-lipoteichoic acid synthesis (n=24), linked, N-acetylglucosamine substituted, EC 2.7.8.-
   Isotetradecanoyllipoteichoic acid (n=24), linked, unsubstituted + 24 UDP-N-acetyl-alpha-D-glucosamine(2-) <=> 24 H+ + Isotetradecanoyllipoteichoic acid (n=24), linked, N-acetyl-D-glucosamine + 24 UDP  (cytoplasm)
   Genes: g.25401.CDS.3144

12. isopentadecanoyl-lipoteichoic acid synthesis (n=24), linked, N-acetylglucosamine substituted, EC 2.7.8.-
   Isopentadecanoyllipoteichoic acid (n=24), linked, unsubstituted + 24 UDP-N-acetyl-alpha-D-glucosamine(2-) <=> 24 H+ + Isopentadecanoyllipoteichoic acid (n=24), linked, N-acetyl-D-glucosamine + 24 UDP  (cytoplasm)
   Genes: g.25401.CDS.3144

13. isohexadecanoyl-lipoteichoic acid synthesis (n=24), linked, N-acetylglucosamine substituted, EC 2.7.8.-
   Isohexadecanoyllipoteichoic acid (n=24), linked, unsubstituted + 24 UDP-N-acetyl-alpha-D-glucosamine(2-) <=> 24 H+ + Isohexadecanoyllipoteichoic acid (n=24), linked, N-acetyl-D-glucosamine + 24 UDP  (cytoplasm)
   Genes: g.25401.CDS.3144

14. isoheptadecanoyl-lipoteichoic acid synthesis (n=24), linked, N-acetylglucosamine substituted, EC 2.7.8.-
   Isoheptadecanoyllipoteichoic acid (n=24), linked, unsubstituted + 24 UDP-N-acetyl-alpha-D-glucosamine(2-) <=> 24 H+ + Isoheptadecanoyllipoteichoic acid (n=24), linked, N-acetyl-D-glucosamine + 24 UDP  (cytoplasm)
   Genes: g.25401.CDS.3144

15. UDP-N-acetylenolpyruvoylglucosamine reductase, EC 1.1.1.158
   H+ + NADPH + UDP-N-acetyl-3-O-(1-carboxyvinyl)-D-glucosamine => NADP+ + UDP-N-acetylmuramate  (cytoplasm)
   Genes: g.25401.CDS.1604

16. UDP-N-acetylmuramoyl-L-alanine synthetase, EC 6.3.2.8
   L-alanine + ATP + UDP-N-acetylmuramate => ADP + H+ + phosphate + UDP-N-acetylmuramoyl-L-alanine  (cytoplasm)
   Genes: g.25401.CDS.1421

17. UDP-N-acetylmuramoyl-L-alanyl-D-glutamate synthetase, EC 6.3.2.9
   ATP + D-Glutamate + UDP-N-acetylmuramoyl-L-alanine => ADP + H+ + phosphate + UDP-N-acetylmuramoyl-L-alanyl-D-glutamate  (cytoplasm)
   Genes: g.25401.CDS.1498

18. UDP-N-acetylmuramoyl-L-alanyl-D-glutamyl-meso-2,6-diaminopimelate synthetase, EC 6.3.2.13
   meso-2,6-Diaminoheptanedioate + ATP + UDP-N-acetylmuramoyl-L-alanyl-D-glutamate => ADP + H+ + phosphate + UDP-N-acetylmuramoyl-L-alanyl-D-gamma-glutamyl-meso-2,6-diaminopimelate  (cytoplasm)
   Genes: g.25401.CDS.1039

19. UDP-N-acetylmuramoyl-L-alanyl-D-glutamyl-meso-2,6-diaminopimeloyl-D-alanyl-D-alanine synthetase, EC 6.3.2.15
   D-Alanyl-D-alanine + ATP + UDP-N-acetylmuramoyl-L-alanyl-D-gamma-glutamyl-meso-2,6-diaminopimelate => ADP + H+ + phosphate + UDP-N-acetylmuramoyl-L-alanyl-D-glutamyl-meso-2,6-diaminopimeloyl-D-alanyl-D-alanine  (cytoplasm)
   Genes: g.25401.CDS.2171 or g.25401.CDS.978

20. phospho-N-acetylmuramoyl-pentapeptide-transferase (meso-2,6-diaminopimelate), EC 2.7.8.13
   Undecaprenyl phosphate + UDP-N-acetylmuramoyl-L-alanyl-D-glutamyl-meso-2,6-diaminopimeloyl-D-alanyl-D-alanine => Undecaprenyl-diphospho-N-acetylmuramoyl-L-alanyl-D-glutamyl-meso-2,6-diaminopimeloyl-D-alanyl-D-alanine + UMP  (cytoplasm)
   Genes: g.25401.CDS.1860

21. UDP-N-acetylglucosamine-N-acetylmuramyl-(pentapeptide)pyrophosphoryl-undecaprenol N-acetylglucosamine transferase, EC 2.4.1.227
   UDP-N-acetyl-alpha-D-glucosamine(2-) + Undecaprenyl-diphospho-N-acetylmuramoyl-L-alanyl-D-glutamyl-meso-2,6-diaminopimeloyl-D-alanyl-D-alanine => H+ + Undecaprenyl-diphospho-N-acetylmuramoyl-(N-acetylglucosamine)-L-ala-D-glu-meso-2,6-diaminopimeloyl-D-ala-D-ala + UDP  (cytoplasm)
   Genes: g.25401.CDS.1212

22. glutamine synthetase (uaagmda), EC 6.3.1.2
   ATP + Ammonium + Undecaprenyl-diphospho-N-acetylmuramoyl-(N-acetylglucosamine)-L-ala-D-glu-meso-2,6-diaminopimeloyl-D-ala-D-ala => ADP + H+ + phosphate + Undecaprenyl-diphospho-N-acetylmuramoyl-(N-acetylglucosamine)-L-alanyl-D-glutaminyl-meso-2,6-diaminopimeloyl-D-alanyl-D-alanine  (cytoplasm)
   Genes: g.25401.CDS.660

23. Peptidoglycan subunit synthesis
   Peptidoglycan polymer (n-1 subunits) + H+ + Undecaprenyl-diphospho-N-acetylmuramoyl-(N-acetylglucosamine)-L-ala-D-glu-meso-2,6-diaminopimeloyl-D-ala-D-ala => Peptidoglycan polymer (n subunits) + CO2 + Undecaprenyl diphosphate  (cytoplasm)
   Genes: g.25401.CDS.2395

24. undecaprenyl-diphosphatase, EC 3.6.1.27
   H2O + Undecaprenyl diphosphate => H+ + phosphate + Undecaprenyl phosphate  (cytoplasm)
   Genes: g.25401.CDS.1598

25. UDP-N-acetylglucosamine:undecaprenylphosphate N-acetylglucosamine -1-phosphate transferase, EC 2.7.8.33
   UDP-N-acetyl-alpha-D-glucosamine(2-) + Undecaprenyl phosphate => UMP + Undecaprenyl diphospho N-acetyl-glucosamine  (cytoplasm)
   Genes: g.25401.CDS.3144

26. phospho-N-acetylmuramoyl-pentapeptide-transferase (gamma-glutamate), EC 2.7.8.13
   UDP-N-acetylmuramoyl-L-alanyl-gamma-D-glutamyl-L-lysyl-D-alanyl-D-alanine + Undecaprenyl phosphate => Undecaprenyl-diphospho-N-acetylmuramoyl-L-alanyl-gamma-D-glutamyl-L-lysyl-D-alanyl-D-alanine + UMP  (cytoplasm)
   Genes: g.25401.CDS.1860

27. UDP-N-acetylglucosamine-N-acetylmuramyl-(pentapeptide)pyrophosphoryl-undecaprenol N-acetylglucosamine transferase, EC 2.4.1.227
   Undecaprenyl-diphospho-N-acetylmuramoyl-L-alanyl-gamma-D-glutamyl-L-lysyl-D-alanyl-D-alanine + UDP-N-acetyl-alpha-D-glucosamine(2-) => H+ + Undecaprenyl-diphospho-N-acetylmuramoyl-(N-acetylglucosamine)-L-alanyl-gamma-D-glutamyl-L-lysyl-D-alanyl-D-alanine + UDP  (cytoplasm)
   Genes: g.25401.CDS.1212

28. glutamine synthetase (uaaGgla), EC 6.3.1.2
   ATP + Ammonium + Undecaprenyl-diphospho-N-acetylmuramoyl-(N-acetylglucosamine)-L-alanyl-gamma-D-glutamyl-L-lysyl-D-alanyl-D-alanine => ADP + H+ + phosphate + Undecaprenyl-diphospho-N-acetylmuramoyl-(N-acetylglucosamine)-L-alanyl-D-isoglutaminyl-L-lysyl-D-alanyl-D-alanine  (cytoplasm)
   Genes: g.25401.CDS.660

29. Undecaprenyl diphosphate synthase, EC 2.5.1.31
   Farnesyl diphosphate + 8 Isopentenyl diphosphate => 8 Diphosphate + Undecaprenyl diphosphate  (cytoplasm)
   Genes: g.25401.CDS.593

30. URFGTT, EC 2.1.1.-
   2-Octaprenyl-6-methoxy-1,4-benzoquinone + S-Adenosyl-L-methionine => 2-Octaprenyl-3-methyl-6-methoxy-1,4-benzoquinone + S-Adenosyl-L-homocysteine + H+  (cytoplasm)
   Genes: 1197728.3.2915_14.peg